Pathway: Benzoate degradation - Microbacterium maritypicum
KEGG pathway mliq00362
Organism: Microbacterium maritypicum (Prokaryotes > Bacteria > Actinomycetota > Microbacterium)
Projected from a reference pathway through KEGG orthologs, so not all of it need apply to this organism.
Class: Metabolism > Xenobiotics biodegradation and metabolism

Reactions:
  3-Oxoadipyl-CoA => Succinyl-CoA + Acetyl-CoA. Succinyl-CoA + Acetyl-CoA <=> CoA + 3-Oxoadipyl-CoA (R00829, EC 2.3.1.16). Catalysed by acetyl-CoA acyltransferase: NMQ05_08500, NMQ05_15920.
  3-Oxopimeloyl-CoA => Glutaryl-CoA. 3-Oxopimeloyl-CoA + CoA <=> Glutaryl-CoA + Acetyl-CoA (R05586, EC 2.3.1.16). Catalysed by acetyl-CoA acyltransferase: NMQ05_08500, NMQ05_15920.
  Glutaryl-CoA => Crotonoyl-CoA. Glutaryl-CoA + Electron-transferring flavoprotein <=> Crotonoyl-CoA + Reduced electron-transferring flavoprotein + CO2 (R02488, EC 1.3.8.6). Catalysed by glutaryl-CoA dehydrogenase: NMQ05_05455.
  Crotonoyl-CoA => (S)-3-Hydroxybutanoyl-CoA. (S)-3-Hydroxybutanoyl-CoA <=> Crotonoyl-CoA + H2O (R03026, EC 4.2.1.17). Catalysed by enoyl-CoA hydratase: NMQ05_15955.
  (S)-3-Hydroxybutanoyl-CoA => Acetoacetyl-CoA. (S)-3-Hydroxybutanoyl-CoA + NADP+ <=> Acetoacetyl-CoA + NADPH + H+ (R01976, EC 1.1.1.157). Catalysed by 3-hydroxybutyryl-CoA dehydrogenase: NMQ05_05815.
  Acetoacetyl-CoA => Acetyl-CoA. 2 Acetyl-CoA <=> CoA + Acetoacetyl-CoA (R00238, EC 2.3.1.16, 2.3.1.9). Catalysed by acetyl-CoA C-acetyltransferase: NMQ05_15920, NMQ05_10155; acetyl-CoA acyltransferase: NMQ05_08500, NMQ05_15920.
